Gluconeogenesis in Peptacetobacter hiranonis DSM 13275

Class: Carbohydrate biosynthesis. Proteins placed by automatic annotation (unreviewed entries).

Member: fructose-bisphosphatase (EC 3.1.3.11). Genes: fbp (CLOHIR_01247, B6FZE3)
  beta-D-fructose 1,6-bisphosphate + H2O = beta-D-fructose 6-phosphate + phosphate [RHEA:11064]
Member: glucose-6-phosphate isomerase (EC 5.3.1.9). Genes: pgi (CLOHIR_01209, B6FZA5)
  alpha-D-glucose 6-phosphate = beta-D-fructose 6-phosphate [RHEA:11816]
Member: triose-phosphate isomerase (EC 5.3.1.1). Genes: tpiA (CLOHIR_00839, B6FY88)
  D-glyceraldehyde 3-phosphate = dihydroxyacetone phosphate [RHEA:18585]
Member: pyruvate carboxylase (EC 6.4.1.1). Genes: pyc (CLOHIR_01538, B6G082)
  hydrogencarbonate + pyruvate + ATP = oxaloacetate + ADP + phosphate + H(+) [RHEA:20844]
